Heparin biosynthesis in Xenopus tropicalis

Class: Glycan metabolism. Proteins placed by automatic annotation (unreviewed entries).

Member: heparosan-N-sulfate-glucuronate 5-epimerase (EC 5.1.3.17). Genes: glce (A0A8J0QLI9)
  [heparosan-N-sulfate](n) = [heparan-N-sulfate](n) [RHEA:20197]
Member: [heparan sulfate]-glucosamine N-sulfotransferase (EC 2.8.2.8). Genes: ndst3 (B1H3K2), ndst1 (F6Z0F4), ndst2 (F6Z353), ndst4 (A0A7D9NL22)
  alpha-D-glucosaminyl-[heparan sulfate](n) + 3'-phosphoadenylyl sulfate = N-sulfo-alpha-D-glucosaminyl-[heparan sulfate](n) + adenosine 3',5'-bisphosphate + 2 H(+) [RHEA:21980]
Other members. Genes: ndst3 (A0A8J0QCC0), A0ACM8QHQ7
